Pathway: Exopolysaccharide biosynthesis - Rhodobacteraceae bacterium SC52
KEGG pathway faq00543
Organism: Rhodobacteraceae bacterium SC52 (Prokaryotes > Bacteria > Alphaproteobacteria > unclassified Paracoccaceae)
Derived from the reference map by orthology, which does not show that the pathway is active here.
Only part of this genome's gene assignments is listed here.
Class: Metabolism > Glycan biosynthesis and metabolism

## Genes
cysE (G5B39_06610): serine O-acetyltransferase [K00640; EC 2.3.1.30]
G5B39_16645: serine acetyltransferase [K00640; EC 2.3.1.30]
